# Cell wall organisation > hemicellulose > xylan > biosynthesis > xylosyltransferase activities

Organism: Lonicera japonica
Source: MapMan bin assignment (PLAZA 5.0)

Cell wall organisation > hemicellulose > xylan > biosynthesis > xylosyltransferase activities > xylosyltransferase (IRX9) (3):
- Lj2A108G34
- Lj4A81T71
- Lj8A588G22

Cell wall organisation > hemicellulose > xylan > biosynthesis > xylosyltransferase activities > xylosyltransferase (IRX10) (2):
- Lj5A86T70
- Lj9A488T60

Cell wall organisation > hemicellulose > xylan > biosynthesis > xylosyltransferase activities > xylosyltransferase (IRX14) (3):
Lj4A155G86, Lj7A75T29, Lj7A81T14

Identifier: 21.2.2.1.3
Parent bin: Cell wall organisation > hemicellulose > xylan > biosynthesis
Child terms with annotated genes: Cell wall organisation > hemicellulose > xylan > biosynthesis > xylosyltransferase activities > xylosyltransferase (IRX9) (3); Cell wall organisation > hemicellulose > xylan > biosynthesis > xylosyltransferase activities > xylosyltransferase (IRX10) (2); Cell wall organisation > hemicellulose > xylan > biosynthesis > xylosyltransferase activities > xylosyltransferase (IRX14) (3)
